# Cell wall organisation > pectin > modification and degradation > polygalacturonase activities

Organism: Oryza sativa Kitaake
Source: MapMan bin assignment (PLAZA 5.0)

Cell wall organisation > pectin > modification and degradation > polygalacturonase activities > polygalacturonase (QRT2) (4):
OsKitaake07g069300, OsKitaake07g069100, OsKitaake03g383800, OsKitaake07g069700

Cell wall organisation > pectin > modification and degradation > polygalacturonase activities > polygalacturonase (QRT3) (1):
- OsKitaake04g258700

Cell wall organisation > pectin > modification and degradation > polygalacturonase activities > polygalacturonase (PGX1) (3):
OsKitaake01g255100 OsKitaake01g204100 OsKitaake05g275300

Cell wall organisation > pectin > modification and degradation > polygalacturonase activities > non-catalytic polygalacturonase regulator (3):
OsKitaake08g137600 OsKitaake09g057200 OsKitaake10g092600

Identifier: 21.3.5.1
Parent bin: Cell wall organisation > pectin > modification and degradation
Child terms with annotated genes: Cell wall organisation > pectin > modification and degradation > polygalacturonase activities > polygalacturonase (QRT2) (4); Cell wall organisation > pectin > modification and degradation > polygalacturonase activities > polygalacturonase (QRT3) (1); Cell wall organisation > pectin > modification and degradation > polygalacturonase activities > polygalacturonase (PGX1) (3); Cell wall organisation > pectin > modification and degradation > polygalacturonase activities > non-catalytic polygalacturonase regulator (3)
